Pathway: Tyrosine metabolism - Paracoccus alcaliphilus
KEGG pathway palp00350
Organism: Paracoccus alcaliphilus (Prokaryotes > Bacteria > Alphaproteobacteria > Paracoccus)
Derived from the reference map by orthology, which does not show that the pathway is active here.
Class: Metabolism > Amino acid metabolism

## Reactions
* L-Tyrosine <=> 3-(4-Hydroxyphenyl)pyruvate. L-Tyrosine + 2-Oxoglutarate <=> 3-(4-Hydroxyphenyl)pyruvate + L-Glutamate (R00734, EC 2.6.1.1, 2.6.1.9). Catalysed by aspartate aminotransferase: JHW40_09140; aspartate aminotransferase: JHW40_00135; histidinol-phosphate aminotransferase: JHW40_11615, JHW40_18105.
* 3-Fumarylpyruvate => Pyruvate + Fumarate. 3-Fumarylpyruvate + H2O <=> Fumarate + Pyruvate (R01085, EC 3.7.1.20). Catalysed by fumarylpyruvate hydrolase: JHW40_05360.
* 2,4-Dihydroxyhept-2-enedioate => Succinate semialdehyde. Succinate semialdehyde + Pyruvate <=> 2,4-Dihydroxyhept-2-enedioate (R01647, EC 4.1.2.52). Catalysed by 4-hydroxy-2-oxoheptanedioate aldolase: JHW40_04660, JHW40_18475.
* Succinate semialdehyde => Succinate. Succinate semialdehyde + NAD+ + H2O <=> Succinate + NADH + H+ (R00713, EC 1.2.1.16). Catalysed by succinate-semialdehyde dehydrogenase / glutarate-semialdehyde dehydrogenase: JHW40_00155, JHW40_08690, JHW40_18470.
* Succinate semialdehyde => Succinate. Succinate semialdehyde + NADP+ + H2O <=> Succinate + NADPH + H+ (R00714, EC 1.2.1.16, 1.2.1.79). Catalysed by succinate-semialdehyde dehydrogenase / glutarate-semialdehyde dehydrogenase: JHW40_00155, JHW40_08690, JHW40_18470.
* 3,4-Dihydroxyphenylethyleneglycol <=> 3,4-Dihydroxymandelaldehyde. 3,4-Dihydroxyphenylethyleneglycol + NAD+ <=> 3,4-Dihydroxymandelaldehyde + NADH + H+ (R04880, EC 1.1.1.1). Catalysed by S-(hydroxymethyl)glutathione dehydrogenase / alcohol dehydrogenase: JHW40_03545.
